L-lysine biosynthesis via DAP pathway in Leptospira koniambonensis

Class: Amino-acid biosynthesis. Proteins placed by automatic annotation (unreviewed entries).

Sub-pathway: (S)-tetrahydrodipicolinate from L-aspartate
Step 1 of 4: aspartate kinase (EC 2.7.2.4). Genes: EHQ52_04890 (A0A4V6QLT4)
  L-aspartate + ATP = 4-phospho-L-aspartate + ADP [RHEA:23776]
Step 3 of 4: 4-hydroxy-tetrahydrodipicolinate synthase (EC 4.3.3.7). Genes: dapA (EHQ52_15045, A0A4V3JN39)
  L-aspartate 4-semialdehyde + pyruvate = (2S,4S)-4-hydroxy-2,3,4,5-tetrahydrodipicolinate + H2O + H(+) [RHEA:34171]
Step 4 of 4: 4-hydroxy-tetrahydrodipicolinate reductase (EC 1.17.1.8). Genes: dapB (EHQ52_15050, A0A4R9J4S4)
  (S)-2,3,4,5-tetrahydrodipicolinate + NADP(+) + H2O = (2S,4S)-4-hydroxy-2,3,4,5-tetrahydrodipicolinate + NADPH + H(+) [RHEA:35331]
  (S)-2,3,4,5-tetrahydrodipicolinate + NAD(+) + H2O = (2S,4S)-4-hydroxy-2,3,4,5-tetrahydrodipicolinate + NADH + H(+) [RHEA:35323]

Sub-pathway: LL-2,6-diaminopimelate from (S)-tetrahydrodipicolinate (aminotransferase route)
Step 1 of 1: LL-diaminopimelate aminotransferase (EC 2.6.1.83). Genes: dapL (EHQ52_13250, A0A4R9JBQ8)
  (2S,6S)-2,6-diaminopimelate + 2-oxoglutarate = (S)-2,3,4,5-tetrahydrodipicolinate + L-glutamate + H2O + H(+) [RHEA:23988]

Sub-pathway: DL-2,6-diaminopimelate from LL-2,6-diaminopimelate
Step 1 of 1: diaminopimelate epimerase (EC 5.1.1.7). Genes: dapF (EHQ52_07300, A0A4R9J6H7)
  (2S,6S)-2,6-diaminopimelate = meso-2,6-diaminopimelate [RHEA:15393]

Not placed at a step:
Other members. Genes: asd (EHQ52_16710, A0A4R9J3G0)
